16S rRNA modification in Woronichinia naegeliana WA131

Genome GCA_025370055.1 (Cyanobacteriota); 10 of 16 orthologous groups present.

- RsmA, 16S rRNA A1518 and A1519 N6-dimethyltransferase RsmA/KsgA/DIM1 (COG0030; EC 2.1.1.182): KA717_36355 (UXE60867.1, 276 aa)
- RsmB, 16S rRNA C967 or C1407 C5-methylase, RsmB/RsmF family (COG0144; EC 2.1.1.176): KA717_18030 (UXE64221.1, 450 aa)
- RsmD, 16S rRNA G966 N2-methylase RsmD (COG0742; EC 2.1.1.171): KA717_23505 (UXE58949.1, 184 aa)
- RsmE, 16S rRNA U1498 N3-methylase RsmE (COG1385; EC 2.1.1.193): KA717_02725 (UXE61865.1, 238 aa)
- RsmG, 16S rRNA G527 N7-methylase RsmG (COG0357; EC 2.1.1.170): KA717_04360 (UXE62096.1, 244 aa)
- RmsH, 16S rRNA C1402 N4-methylase RsmH (COG0275; EC 2.1.1.199): KA717_24585 (UXE59106.1, 279 aa)
- RsmI, 16S rRNA C1402 (ribose-2'-O) methylase RsmI (COG0313; EC 2.1.1.198): KA717_33615 (UXE60436.1, 283 aa)
- RimM, 16S rRNA maturation factor RimM (COG0806): KA717_16845 (UXE64044.1, 209 aa)
- RsuA, 16S rRNA U516 or 23S rRNA U2605 pseudouridylate synthase RsuA (COG1187; EC 5.4.99.19): KA717_21330 (UXE58587.1, 263 aa), KA717_24615 (UXE59112.1, 201 aa)
- YbeY, 16S rRNA maturation RNase YbeY (COG0319): KA717_16550 (UXE63999.1, 183 aa)
Not found in this genome: RsmC (COG2813), IMP4 (COG2136), Nop10 (COG2260), Tsr3 (COG2042), GAR1 (COG3277), RlmE (COG0293)
